Organism: Mimulus guttatus
Source: MguttatusCyc enzyme list, placed on PMN pathways by enzyme name (computationally predicted pathway/genome database)

Steps:
1. L-serine <=> D-serine (EC 5.1.1.10, 5.1.1.18)
   enzyme: serine racemase, encoded by Migut.N01981, Migut.N02016
2. D-serine => 2-aminoprop-2-enoate + H2O
   enzyme: D-serine ammonia-lyase (pyruvate-forming), encoded by Migut.N01981, Migut.N02016
3. 2-aminoprop-2-enoate => 2-iminopropanoate (spontaneous)
4. 2-iminopropanoate + H2O => pyruvate + ammonium (EC 3.5.99.10; spontaneous)
   enzyme: 2-iminopropanoate deaminase, encoded by Migut.H01827

Genes (3): Migut.N01981, Migut.N02016, Migut.H01827

The pathway described above is: D-serine metabolism

Identifier: PWY-6196
Synonyms: serine racemization; D serine biosynthesis
Pathway class: D-Amino Acid Degradation; Other Amino Acid Biosynthesis
Sub-pathways: D-serine degradation
Linked pathways: L-serine -> L-serine biosynthesis I
Evidence in the reference record: experimental
References: PMID 19249065

Summary (from the reference record of this pathway):
D-Amino acids are synthesized by amino acid racemases that catalyze the racemization of L- and D-amino acids, and a number of the enzymes such as alanine, aspartate, glutamate, serine, and phenylalanine racemase have been isolated and their genes cloned from microorganisms. Serine racemase is a unique enzyme discovered in eukaryotes, which requires pyridoxal 5-phosphate (PLP) as a coenzyme [PMID 19249065]. In plants, a number of D-amino acids such as D-alanine, D-aspartate, and D-glutamate were detected in pea seedlings barley grain, blossoms of hops and tobacco leaves.
